Sulfur relay system - Arachidicoccus ginsenosidimutans
KEGG pathway arb04122
Organism: Arachidicoccus ginsenosidimutans (Prokaryotes > Bacteria > Bacteroidota > Arachidicoccus)
Derived from the reference map by orthology, which does not show that the pathway is active here.
Only part of this genome's gene assignments is listed here.
Class: Genetic Information Processing > Folding, sorting and degradation

Ubiquitin and ubiquitin-like proteins (Ubls) are signalling messengers that control many cellular functions, such as cell proliferation, apoptosis, and DNA repair. It is suggested that Ub-protein modification evolved from prokaryotic sulfurtransfer systems. Molybdenum cofactor (Moco) and thiamin are sulfur-containing cofactors whose biosynthesis includes a key sulfur transfer step that uses unique sulfur carrier proteins, MoaD and ThiS. Ubiquitin, MoaD, and ThiS are all structurally related proteins whose C-termini are activated through adenylation by homologous E1-like enzymes. s2T biosynthesis may share similar chemistry with Moco and thiamin synthesis. In Saccharomyces cerevisiae, Urm1 and Uba4 function as part of a ubl protein conjugation system, though they have sequence homology to bacterial sulfur-transfer enzymes and the ability to function in sulfur transfer.

Genes:
- A9P82_03660: tRNA 2-thiouridine(34) synthase MnmA [K00566; EC 2.8.1.13]
- A9P82_06110: cysteine desulfurase [K04487; EC 2.8.1.7]
